L-homocysteine biosynthesis in Limimaricola cinnabarinus LL-001

Class: Amino-acid biosynthesis. Proteins placed by automatic annotation (unreviewed entries).

Sub-pathway: L-homocysteine from S-adenosyl-L-homocysteine
Step 1 of 1: adenosylhomocysteinase (EC 3.13.2.1). Genes: ahcY (MBELCI_0755, U3AIS7)
  S-adenosyl-L-homocysteine + H2O = L-homocysteine + adenosine [RHEA:21708]
